EMBL GEMs Actinomadura rifamycini DSM 43936: Fatty acid activation
Organism: Actinomadura rifamycini DSM 43936
6 reactions and 7 genes.
The model file names no subsystems; reactions are grouped by the subsystem or pathway that their identifiers have in BiGG, VMH, KEGG or MetaCyc, so a group may be only a fragment of its pathway.

reaction | equation | compartment | EC | gene rule | PMID
Fatty acid  CoA ligase  hexadecanoate | ATP + Coenzyme A + Hexadecanoate (n-C16:0) => AMP + Palmitoyl-CoA (n-C16:0CoA) + Diphosphate | cytosol | 6.2.1.3 | WP_026402044.1 or WP_026402849.1 or WP_026404559.1 or WP_026405013.1 or WP_026405721.1 or WP_026406249.1 or WP_051300372.1 | -
Fatty acid  CoA ligase  hexadecenoate | ATP + Coenzyme A + Hexadecenoate (n-C16:1) => AMP + Hexadecenoyl-CoA (n-C16:1CoA) + Diphosphate | cytosol | - | WP_026402044.1 or WP_026402849.1 or WP_026404559.1 or WP_026405013.1 or WP_051300372.1 | -
Fatty acid  CoA ligase  octadecanoate | ATP + Coenzyme A + Octadecanoate (n-C18:0) => AMP + Diphosphate + Stearoyl-CoA (n-C18:0CoA) | cytosol | 6.2.1.3 | WP_026404559.1 | -
Fatty acid  CoA ligase  octadecenoate | ATP + Coenzyme A + Octadecenoate (n-C18:1) => AMP + Octadecenoyl-CoA (n-C18:1CoA) + Diphosphate | cytosol | - | WP_026402044.1 or WP_026402849.1 or WP_026404559.1 or WP_026405013.1 or WP_051300372.1 | -
Fatty-acid--CoA ligase | ATP + Coenzyme A + Arachidic acid => AMP + Diphosphate + Arachidyl coenzyme A | cytosol | - | WP_026404559.1 | -
Fatty-acid--CoA ligase (octanoate) | ATP + Coenzyme A + Octanoate (n-C8:0) => AMP + Octanoyl-CoA (n-C8:0CoA) + Diphosphate | cytosol | 6.2.1.3 | WP_026404559.1 | -

Genes: WP_026402044.1, WP_026402849.1, WP_026404559.1, WP_026405013.1, WP_026405721.1, WP_026406249.1, WP_051300372.1